Pathways affected in adenoid cystic carcinoma
Organism: Bos taurus. WikiPathways WP3651.
This pathway was inferred from Homo sapiens pathway WP3651.gpml (WP3651_r137777) with a 94.0% conversion rate.
Classified as: adenoid cystic carcinoma; DNA damage response pathway; breast adenoid cystic carcinoma; S phase pathway; chromatin remodeling pathway

Protein pathways altered by mutations in adenoid cystic carcinoma. Pathways include epigentic modification, DNA damage checkpoint signals, MYB/MYC signalling pathway, FGF/IGF/PI3K signalling, and notch signalling. In the epigenetic modification pathway, several complexes promote the activity of HIST1H1E/HIST1H2AL which regulate chromatin remodeling. In the DNA damage pathway DNA damage in the nucleus signals to ATM and PRKDC to induce DNA repair and suspend the cell cycle. ATM further activates proteins that induce either apoptosis or DNA repair and leads to the activation of proteins that inhibit progression in the cell cycle. The MYB/MYC pathway involves the activation of protein complexes involved in inducing cell growth and proliferation by CREBBP and MYCBP. However this pathway has feedback inhibition by the binding of the MYBL1/MYB complex to NFIB which depresses MYB activity. The FGF/IGF/PI3K signalling pathway involves the activation of the FGFR4/INSRR complex by FGF16 and ERBB2 activation by ERBB2IP which leads to a signalling cascade that inhibits apoptosis and promotes cell growth and migration. The notch pathway is activated by the biding of CNTN6 to Notch leading to pathway activation. This pathway is regulated by RoxP2, CTBP1, and DTX4/FBXW7. These pathways are from figure 4 from Ho et al.


Proteins on this pathway have targeted assays available via the CPTAC Assay Portal.

Steps of the pathway (the order is not curated; it follows the arrows of the diagram):
1. SWI/SNF complex activity (SMARCE1, SMARCA2, ATRX, SRCAP, ARID1A) -> H1-4:H2AC7 complex (dashed line)
2. H1-4:H2AC7 complex -> [Chromatin remodeling]
3. DNA damage [nucleus] -> ATM
4. DNA damage [nucleus] -> PRKDC
5. ATM -| CREBBP
6. ATM -> SMC1A
7. ATM -> BRCA1
8. ATM -> TP53
9. ATM -> CHEK1
10. CREBBP -> [Growth control / homeostasis]
11. SMC1A -> [DNA repair]
12. BRCA1 -> CHEK2
13. CHEK2 -| TLK1
14. TLK1 -> [S-phase progression]
15. TP53 -> [Apoptosis]
16. CHEK1 -> TP53
17. CHEK1 -| CDC2
18. CDC2 -> [G2/M progression]
19. PRKDC -> ATM
20. PRKDC -> [DNA repair]
21. Histone acetyltransferase activity (BRD1, MORF4L1, EP300, KAT6A, KANSL1, CREBBP) -> H1-4:H2AC7 complex (dashed line)
22. Histone methyltransferase activity (CMTR2, NSD1, KMT2C, SETD2) -> H1-4:H2AC7 complex (dashed line)
23. UHRF1 -| CHEK1
24. Histone demethylase activity (JMJD1C, KDM6B, KDM6A, ARID5B) -> H1-4:H2AC7 complex (dashed line)
25. Histone deacetylase activity (ARID4B, BCORL1, BCOR) -> H1-4:H2AC7 complex (dashed line)
26. IL17RD -| FGFR4
27. FGF16 -> FGFR4:INSRR complex
28. FGFR4:INSRR complex -> PIK3CA
29. PIK3CA -> AKT1
30. AKT1 -| FOXO3
31. FOXO3 -> [Apoptosis]
32. ERBIN -> ERBB2
33. ERBB2 -> HRAS
34. HRAS -> PIK3CA
35. HRAS -> RAF1
36. RAF1 -> MAP2K2
37. MAP2K2 -> [Cell growth / migration]
38. CNTN6 -> NOTCH1
39. NOTCH1 -> NOTCH1 (inhibited by CTBP1, FBXW7, DTX4)
40. NOTCH1 -> MYCN
41. NOTCH1 -> MAML3
42. MYCN -> Pathway activation
43. MAML3 -> Pathway activation
44. (MYBL1, MYB) binds NFIB
45. (MYBL1, MYB) -> NCOR1
46. NFIB -> MYB depression
47. NCOR1 -> CEBPA
48. NCOR1 -> (MYCN, MYC)
49. CEBPA -> [Growth / proliferation]
50. (MYCN, MYC) -> MAX
51. MAX -> [Growth / proliferation]
52. FOXP2 -> CTBP1
53. CREBBP -> NCOR1
54. (MAGI2, MAGI1) -> PTEN
55. PTEN -| PIK3CA
56. SMARCA2 -| CEBPA
57. MYCBP -> (MYCN, MYC)
58. MGA -| MAX

Gene products (65): H1-4, H2AC7, PRKDC, BRD1, SMARCE1, NFIB, DTX4, ATM, CNTN6, ARID4B, MYCBP, CHEK1, CHEK2, MYCN, MORF4L1, ERBB2, FBXW7, HRAS, SMARCA2, FOXP2, MYBL1, TP53, MAML3, FGFR4, MAGI2, EP300, MYC, JMJD1C, CMTR2, BCORL1, MGA, ERBIN, MAGI1, KAT6A, SMC1A, CEBPA, CREBBP, PIK3CA, UHRF1, ATRX, KDM6B, MYB, RAF1, PTEN, TLK1, NSD1, KMT2C, KDM6A, AKT1, KANSL1, BCOR, FOXO3, FGF16, MAX, SETD2, CTBP1, NOTCH1, INSRR, MAP2K2, SRCAP, BRCA1, ARID5B, NCOR1, ARID1A, IL17RD

Linked pathways: Growth / proliferation; S-phase progression; Apoptosis; Growth control / homeostasis; DNA repair; Cell growth / migration; G2/M progression; Chromatin remodeling
Diagram labels: DNA damage / checkpoint signaling; Epigenetic modification; MYB/MYC signaling; Notch signaling; FGF / IGF / PI3K signaling
Notes on components:
- [Growth / proliferation]: Cell Cycle (Homo sapiens)
- [S-phase progression]: S Phase (Homo sapiens)
- ERBB2: ERBB Not Specified
- [Apoptosis]: Apoptosis (Homo sapiens)
- [Growth control / homeostasis]: Cell Cycle (Homo sapiens)
- [DNA repair]: Mismatch Repair (Homo sapiens)
- CEBPA: CEBP Not Specified
- [Cell growth / migration]: Pathway Identifier Not Found
- RAF1: RAF Not Specified
- AKT1: AKT Not Specified
- CTBP1: CTBP Not Specified
- NCOR1: Which NCOR not specified
- [Chromatin remodeling]: Chromatin modifying enzymes (Homo sapiens)
- NOTCH1: Using NOTCH identifier for NICD (Notch Intercellular Domain)
References:
- Ho AS et al. (2013) The mutational landscape of adenoid cystic carcinoma. Nat Genet. PMID 23685749